Regulon: Tp57577_TGAC_v2_gene32795 targets
Species: Trifolium pratense
Database: PlantRegMap
Method: promoter motif matches that lie in conserved elements or pass the FunTFBS conservation filter

Targets with a functional binding site (FunTFBS) (23):
Tp57577_TGAC_v2_gene38613, Tp57577_TGAC_v2_gene2977, Tp57577_TGAC_v2_gene37671, Tp57577_TGAC_v2_gene18233, Tp57577_TGAC_v2_gene6576, Tp57577_TGAC_v2_gene34276, Tp57577_TGAC_v2_gene4504, Tp57577_TGAC_v2_gene19010, Tp57577_TGAC_v2_gene10312, Tp57577_TGAC_v2_gene29472, Tp57577_TGAC_v2_gene694, Tp57577_TGAC_v2_gene25939, Tp57577_TGAC_v2_gene16801, Tp57577_TGAC_v2_gene11553, Tp57577_TGAC_v2_gene9022, Tp57577_TGAC_v2_gene9615, Tp57577_TGAC_v2_gene14755, Tp57577_TGAC_v2_gene4362, Tp57577_TGAC_v2_gene9933, Tp57577_TGAC_v2_gene9159, Tp57577_TGAC_v2_gene24085, Tp57577_TGAC_v2_gene35429, Tp57577_TGAC_v2_gene10305

Targets with a motif in a conserved element (103):
Tp57577_TGAC_v2_gene10137, Tp57577_TGAC_v2_gene10599, Tp57577_TGAC_v2_gene11550, Tp57577_TGAC_v2_gene11799, Tp57577_TGAC_v2_gene1219, Tp57577_TGAC_v2_gene12432, Tp57577_TGAC_v2_gene12490, Tp57577_TGAC_v2_gene12746, Tp57577_TGAC_v2_gene13073, Tp57577_TGAC_v2_gene13107, Tp57577_TGAC_v2_gene13153, Tp57577_TGAC_v2_gene13585, Tp57577_TGAC_v2_gene13895, Tp57577_TGAC_v2_gene14226, Tp57577_TGAC_v2_gene1461, Tp57577_TGAC_v2_gene14951, Tp57577_TGAC_v2_gene1502, Tp57577_TGAC_v2_gene15091, Tp57577_TGAC_v2_gene1527, Tp57577_TGAC_v2_gene15370, Tp57577_TGAC_v2_gene15416, Tp57577_TGAC_v2_gene15528, Tp57577_TGAC_v2_gene15561, Tp57577_TGAC_v2_gene15999, Tp57577_TGAC_v2_gene16018,
Tp57577_TGAC_v2_gene16195, Tp57577_TGAC_v2_gene1680, Tp57577_TGAC_v2_gene16835, Tp57577_TGAC_v2_gene1910, Tp57577_TGAC_v2_gene19473, Tp57577_TGAC_v2_gene20742, Tp57577_TGAC_v2_gene20964, Tp57577_TGAC_v2_gene2099, Tp57577_TGAC_v2_gene21297, Tp57577_TGAC_v2_gene23594, Tp57577_TGAC_v2_gene2462, Tp57577_TGAC_v2_gene24821, Tp57577_TGAC_v2_gene24911, Tp57577_TGAC_v2_gene25031, Tp57577_TGAC_v2_gene25406, Tp57577_TGAC_v2_gene25644, Tp57577_TGAC_v2_gene25857, Tp57577_TGAC_v2_gene25878, Tp57577_TGAC_v2_gene25937, Tp57577_TGAC_v2_gene26167, Tp57577_TGAC_v2_gene27015, Tp57577_TGAC_v2_gene2713, Tp57577_TGAC_v2_gene27484, Tp57577_TGAC_v2_gene27488, Tp57577_TGAC_v2_gene27732,
Tp57577_TGAC_v2_gene2862, Tp57577_TGAC_v2_gene28862, Tp57577_TGAC_v2_gene2907, Tp57577_TGAC_v2_gene29872, Tp57577_TGAC_v2_gene30196, Tp57577_TGAC_v2_gene30919, Tp57577_TGAC_v2_gene31195, Tp57577_TGAC_v2_gene3144, Tp57577_TGAC_v2_gene32142, Tp57577_TGAC_v2_gene3215, Tp57577_TGAC_v2_gene32374, Tp57577_TGAC_v2_gene32746, Tp57577_TGAC_v2_gene33640, Tp57577_TGAC_v2_gene3370, Tp57577_TGAC_v2_gene33704, Tp57577_TGAC_v2_gene35377, Tp57577_TGAC_v2_gene35378, Tp57577_TGAC_v2_gene36606, Tp57577_TGAC_v2_gene36731, Tp57577_TGAC_v2_gene36776, Tp57577_TGAC_v2_gene3720, Tp57577_TGAC_v2_gene37561, Tp57577_TGAC_v2_gene37566, Tp57577_TGAC_v2_gene38429, Tp57577_TGAC_v2_gene38614,
Tp57577_TGAC_v2_gene39001, Tp57577_TGAC_v2_gene39209, Tp57577_TGAC_v2_gene40278, Tp57577_TGAC_v2_gene40340, Tp57577_TGAC_v2_gene4137, Tp57577_TGAC_v2_gene4306, Tp57577_TGAC_v2_gene4323, Tp57577_TGAC_v2_gene4449, Tp57577_TGAC_v2_gene4769, Tp57577_TGAC_v2_gene4860, Tp57577_TGAC_v2_gene4861, Tp57577_TGAC_v2_gene4867, Tp57577_TGAC_v2_gene4868, Tp57577_TGAC_v2_gene4877, Tp57577_TGAC_v2_gene5203, Tp57577_TGAC_v2_gene5299, Tp57577_TGAC_v2_gene5345, Tp57577_TGAC_v2_gene6103, Tp57577_TGAC_v2_gene6386, Tp57577_TGAC_v2_gene6467, Tp57577_TGAC_v2_gene6607, Tp57577_TGAC_v2_gene7550, Tp57577_TGAC_v2_gene7798, Tp57577_TGAC_v2_gene8125, Tp57577_TGAC_v2_gene8725,
Tp57577_TGAC_v2_gene9087, Tp57577_TGAC_v2_gene9569, Tp57577_TGAC_v2_gene9651
